# Carbohydrate metabolism > nucleotide sugar biosynthesis > UDP-L-arabinose biosynthesis > salvage biosynthesis

Organism: Sequoiadendron giganteum
Source: MapMan bin assignment (PLAZA 5.0)

Carbohydrate metabolism > nucleotide sugar biosynthesis > UDP-L-arabinose biosynthesis > salvage biosynthesis > L-arabinose kinase (2):
SEGI_18411 SEGI_20112

Identifier: 3.13.7.2
Parent bin: Carbohydrate metabolism > nucleotide sugar biosynthesis > UDP-L-arabinose biosynthesis
Child terms with annotated genes: Carbohydrate metabolism > nucleotide sugar biosynthesis > UDP-L-arabinose biosynthesis > salvage biosynthesis > L-arabinose kinase (2)
